DUMP biosynthesis in Halocatena pleomorpha

Class: Pyrimidine metabolism. Proteins placed by automatic annotation (unreviewed entries).

Sub-pathway: dUMP from dCTP (dUTP route)
Step 1 of 2: dCTP deaminase (EC 3.5.4.13). Genes: dcd (EIK79_08110, A0A3P3RCQ5)
  dCTP + H2O + H(+) = dUTP + NH4(+) [RHEA:22680]
